Organism: Selaginella moellendorffii
Source: MapMan bin assignment (PLAZA 5.0)

Subgroup 1 (2):
SMO115G0032, SMO364G0415

Regulatory diphthamide-modification (6):
SMO146G0393, SMO165G0082, SMO169G0006, SMO203G0280, SMO348G0068, SMO367G1205

MapMan bin: Protein biosynthesis > translation elongation > eEF2 mRNA-translocation factor activity
Identifier: 17.5.2
Parent bin: Protein biosynthesis > translation elongation
Child terms with annotated genes: Protein biosynthesis > translation elongation > eEF2 mRNA-translocation factor activity > mRNA-translocation factor (eEF2) (2); Protein biosynthesis > translation elongation > eEF2 mRNA-translocation factor activity > regulatory eEF2 diphthamide-modification (6)
